GDP-alpha-D-mannose biosynthesis in Bifidobacterium simiarum

Class: Nucleotide-sugar biosynthesis. Proteins placed by automatic annotation (unreviewed entries).

Other members. Genes: CSQ87_07210 (A0A2M9HDX5)
